# chronic neutrophilic leukemia

Organism: Mus musculus
Source: Rat Genome Database disease ontology annotations
Evidence codes: ISO sequence orthology

A chronic leukemia characterized by neutrophilic leukocytosis with no detectable Philadelphia chromosome or BCR/ABL fusion gene.

Genes annotated directly (1):
- Csf3r (colony stimulating factor 3 receptor): ISO PMID:23604229; ISO PMID:24081659

Identifier: DOID:0080187
Synonyms: chronic neutrophilic leukemias
Parent terms: is a myeloid neoplasm; is a chronic leukemia
